Cytoskeleton organisation > microfilament network > actin polymerisation > actin-depolymerizing factor (ADF)
Oryza brachyantha, MapMan bin assignment (PLAZA 5.0)

Identifier: 20.2.2.8
Parent bin: Cytoskeleton organisation > microfilament network > actin polymerisation

Genes assigned to this bin (10):
- OB07G20490
- OB10G23170
- OB04G28220
- OB03G46030
- LOC102710770 (actin-depolymerizing factor 4)
- LOC102700118 (actin-depolymerizing factor 1)
- LOC102707502 (actin-depolymerizing factor 5)
- OB05G10980
- LOC102720031 (actin-depolymerizing factor 2)
- LOC102707450 (actin-depolymerizing factor 11)
